Pentose phosphate pathway in Bathymodiolus azoricus thioautotrophic gill symbiont BazSymA
Subsystem of EMBL GEMs Bathymodiolus azoricus thioautotrophic gill symbiont BazSymA, a genome-scale metabolic model of Bathymodiolus azoricus thioautotrophic gill symbiont BazSymA. It holds 6 reactions and 4 genes.
The model file names no subsystems; reactions are grouped by the subsystem or pathway that their identifiers have in BiGG, VMH, KEGG or MetaCyc, so a group may be only a fragment of its pathway.

1. Ribose-5-phosphate isomerase, EC 5.3.1.6
   Alpha-D-Ribose 5-phosphate <-> D-Ribulose 5-phosphate  (cytosol)
   Genes: WP_090715026.1

2. Ribulose 5-phosphate 3-epimerase, EC 5.1.3.1
   D-Ribulose 5-phosphate <-> D-Xylulose 5-phosphate  (cytosol)
   Genes: WP_090716309.1

3. Transketolase, EC 2.2.1.1
   Alpha-D-Ribose 5-phosphate + D-Xylulose 5-phosphate <-> Glyceraldehyde 3-phosphate + Sedoheptulose 7-phosphate  (cytosol)
   Genes: WP_090716235.1

4. Transketolase, EC 2.2.1.1
   D-Erythrose 4-phosphate + D-Xylulose 5-phosphate <-> D-Fructose 6-phosphate + Glyceraldehyde 3-phosphate  (cytosol)
   Genes: WP_090716235.1

5. Phosphofructokinase (s7p), EC 2.7.1.11
   ATP + Sedoheptulose 7-phosphate -> ADP + H+ + Sedoheptulose 1,7-bisphosphate  (cytosol)

6. Sedoheptulose 1,7-bisphosphate D-glyceraldehyde-3-phosphate-lyase, EC 4.1.2.13
   Sedoheptulose 1,7-bisphosphate <-> Dihydroxyacetone phosphate + D-Erythrose 4-phosphate  (cytosol)
   Genes: WP_090716221.1

Genes: WP_090716221.1, WP_090716309.1, WP_090715026.1, WP_090716235.1